L-methionine biosynthesis via salvage pathway in Thiohalorhabdus denitrificans

Class: Amino-acid biosynthesis. Proteins placed by automatic annotation (unreviewed entries).

Sub-pathway: S-methyl-5-thio-alpha-D-ribose 1-phosphate from S-methyl-5'-thioadenosine (phosphorylase route)
Step 1 of 1: S-methyl-5'-thioadenosine phosphorylase (EC 2.4.2.28). Genes: mtnP (SAMN05661077_2621, A0A0P9GJW0)
  S-methyl-5'-thioadenosine + phosphate = 5-(methylsulfanyl)-alpha-D-ribose 1-phosphate + adenine [RHEA:11852]

Sub-pathway: L-methionine from S-methyl-5-thio-alpha-D-ribose 1-phosphate
Step 1 of 6: S-methyl-5-thioribose-1-phosphate isomerase (EC 5.3.1.23). Genes: mtnA (SAMN05661077_2623, A0A0P9CMU5)
  5-(methylsulfanyl)-alpha-D-ribose 1-phosphate = 5-(methylsulfanyl)-D-ribulose 1-phosphate [RHEA:19989]
  5-deoxy-alpha-D-ribose 1-phosphate = 5-deoxy-D-ribulose 1-phosphate [RHEA:61296]
